Organism: Rosistilla ulvae. Proteins placed by automatic annotation (unreviewed entries).

Sub-pathway: 7,8-diaminononanoate from 8-amino-7-oxononanoate (SAM route)
Step 1 of 1: adenosylmethionine--8-amino-7-oxononanoate transaminase (EC 2.6.1.62). Genes: bioK (EC9_09140, A0A517LVU0)
  (8S)-8-amino-7-oxononanoate + S-adenosyl-L-methionine = S-adenosyl-4-methylsulfanyl-2-oxobutanoate + (7R,8S)-7,8-diammoniononanoate [RHEA:16861]

Sub-pathway: biotin from 7,8-diaminononanoate
Step 1 of 2: dethiobiotin synthase (EC 6.3.3.3). Genes: bioD1 (EC9_34650, A0A517M314)
  (7R,8S)-7,8-diammoniononanoate + CO2 + ATP = (4R,5S)-dethiobiotin + ADP + phosphate + 3 H(+) [RHEA:15805]
  (7R,8S)-8-amino-7-(carboxyamino)nonanoate + ATP = (4R,5S)-dethiobiotin + ADP + phosphate + H(+) [RHEA:63684]
Step 2 of 2: biotin synthase (EC 2.8.1.6). Genes: bioB (EC9_24000, A0A517M021)
  (4R,5S)-dethiobiotin + (sulfur carrier)-SH + 2 reduced [2Fe-2S]-[ferredoxin] + 2 S-adenosyl-L-methionine = (sulfur carrier)-H + biotin + 2 5'-deoxyadenosine + 2 L-methionine + 2 oxidized [2Fe-2S]-[ferredoxin] [RHEA:22060]

Not placed at a step:
Member: 8-amino-7-oxononanoate synthase (EC 2.3.1.47). Genes: bioF_2 (EC9_51980, A0A517M7Z3)
  6-carboxyhexanoyl-[ACP] + L-alanine + H(+) = (8S)-8-amino-7-oxononanoate + holo-[ACP] + CO2 [RHEA:42288]

Pathway: biotin biosynthesis (cofactor biosynthesis) in Rosistilla ulvae.
